DTMP biosynthesis via salvage pathway in Pistricoccus aurantiacus

Class: Pyrimidine metabolism. Proteins placed by automatic annotation (unreviewed entries).

Sub-pathway: dTMP from thymine
Step 1 of 2: thymidine phosphorylase (EC 2.4.2.4); pyrimidine-nucleoside phosphorylase (EC 2.4.2.2). Genes: deoA (FGL86_17010, A0A5B8SW21)
  thymidine + phosphate = 2-deoxy-alpha-D-ribose 1-phosphate + thymine [RHEA:16037]
